Murein Biosynthesis in Desulfovibrio hydrothermalis AM13 DSM 14728
Subsystem of EMBL GEMs Desulfovibrio hydrothermalis AM13 DSM 14728, a genome-scale metabolic model of Desulfovibrio hydrothermalis AM13 DSM 14728. It holds 10 reactions and 7 genes.
The model file names no subsystems; reactions are grouped by the subsystem or pathway that their identifiers have in BiGG, VMH, KEGG or MetaCyc, so a group may be only a fragment of its pathway.

reaction | equation | compartment | EC | gene rule | PMID
N-Acetylneuraminate pyruvate-lyase | N-Acetyl-D-mannosamine + H2O + Phosphoenolpyruvate => N-Acetylneuraminate + Phosphate | cytosol | 2.5.1.56 | WP_015336050.1 or WP_015336064.1 | -
Murein D,D-carboxypeptidase (murein5p3p) (periplasm) | H2O + Two linked disacharide pentapeptide and tripeptide murein units (uncrosslinked, middle of chain) => D-Alanine + Two linked disacharide tetrapeptide and tripeptide murein units (uncrosslinked, middle of chain) | periplasm | 3.4.16.4 | - | -
Murein polymerizing transglycosylase | 2 Undecaprenyl-diphospho-N-acetylmuramoyl-(N-acetylglucosamine)-L-ala-D-glu-meso-2,6-diaminopimeloyl-D-ala-D-ala [cytosol] => 2 H+ [cytosol] + 2 Undecaprenyl diphosphate [cytosol] + Two linked disacharide pentapeptide murein units (uncrosslinked, middle of chain) [periplasm] | several | - | WP_015335087.1 or WP_015335105.1 or WP_015337335.1 or (WP_015335087.1 and WP_015335572.1) | -
Murein crosslinking transpeptidase 1A:(A2pm->D-ala) (periplasm) | Two linked disacharide pentapeptide murein units (uncrosslinked, middle of chain) => D-Alanine + Two disacharide linked murein units, pentapeptide crosslinked tetrapeptide (A2pm->D-ala) (middle of chain) | periplasm | - | WP_015335940.1 | -
Murein D,D-carboxypeptidase (murein5px4p) (periplasm) | H2O + Two disacharide linked murein units, pentapeptide crosslinked tetrapeptide (A2pm->D-ala) (middle of chain) => D-Alanine + Two disacharide linked murein units, tetrapeptide corsslinked tetrapeptide (A2pm->D-ala) (middle of chain) | periplasm | 3.4.16.4 | - | -
Murein crosslinking transpeptidase 1B:(A2pm->A2pm) (periplasm) | Two linked disacharide pentapeptide murein units (uncrosslinked, middle of chain) => D-Alanyl-D-alanine + Two disacharide linked murein units, pentapeptide corsslinked tripeptide (A2pm->A2pm) (middle of chain) | periplasm | - | WP_015335940.1 | -
Murein L,D-carboxypeptidase (murein5px3p) (periplasm) | H2O + Two disacharide linked murein units, pentapeptide corsslinked tripeptide (A2pm->A2pm) (middle of chain) => D-Alanyl-D-alanine + Two disacharide linked murein units, tripeptide crosslinked tripeptide (A2pm->A2pm) (middle of chain) | periplasm | 3.4.17.13 | - | -
Murein polymerizing transglycosylase 2 (three linked units) | Undecaprenyl-diphospho-N-acetylmuramoyl-(N-acetylglucosamine)-L-ala-D-glu-meso-2,6-diaminopimeloyl-D-ala-D-ala [cytosol] + Two linked disacharide pentapeptide murein units (uncrosslinked, middle of chain) [periplasm] => H+ [cytosol] + Undecaprenyl diphosphate [cytosol] + Three linked disacharide pentapeptide murein units (uncrosslinked, middle of chain) [periplasm] | several | - | WP_015335087.1 or (WP_015335087.1 and WP_015335572.1) | -
Murein crosslinking transpeptidase 1A:(A2pm->D-ala) (periplasm) | Three linked disacharide pentapeptide murein units (uncrosslinked, middle of chain) => 2 D-Alanine + Three disacharide linked murein units (pentapeptide crosslinked tetrapeptide (A2pm->D-ala) tetrapeptide corsslinked tetrapeptide (A2pm->D-ala)) (middle of chain) | periplasm | - | WP_015335940.1 | -
Murein D,D-carboxypeptidase (murein5px4px4p) (periplasm) | H2O + Three disacharide linked murein units (pentapeptide crosslinked tetrapeptide (A2pm->D-ala) tetrapeptide corsslinked tetrapeptide (A2pm->D-ala)) (middle of chain) => D-Alanine + Three disacharide linked murein units (tetrapeptide crosslinked tetrapeptide (A2pm->D-ala) & tetrapeptide corsslinked tetrapeptide (A2pm->D-ala)) (middle of chain) | periplasm | 3.4.16.4 | - | -

Genes: WP_015336050.1, WP_015336064.1, WP_015335940.1, WP_015335087.1, WP_015335105.1, WP_015337335.1, WP_015335572.1